MapMan bin: Lipid metabolism > phytosterol biosynthesis > phytosterol C4-demethylation complex
Species: Oryza alta
Database: MapMan bin assignment (PLAZA 5.0)
Identifier: 5.5.2
Parent bin: Lipid metabolism > phytosterol biosynthesis
Child terms with annotated genes: Lipid metabolism > phytosterol biosynthesis > phytosterol C4-demethylation complex > methylsterol monooxygenase component SMO1 (2); Lipid metabolism > phytosterol biosynthesis > phytosterol C4-demethylation complex > methylsterol monooxygenase component SMO2 (3); Lipid metabolism > phytosterol biosynthesis > phytosterol C4-demethylation complex > 3-beta hydroxysteroid dehydrogenase component CSD (6); Lipid metabolism > phytosterol biosynthesis > phytosterol C4-demethylation complex > sterone ketoreductase component SKR (10); Lipid metabolism > phytosterol biosynthesis > phytosterol C4-demethylation complex > scaffold protein component ERG28 (3)

Lipid metabolism > phytosterol biosynthesis > phytosterol C4-demethylation complex > methylsterol monooxygenase component SMO1 (2):
GWHGAZTO061933, GWHGAZTO009635

Lipid metabolism > phytosterol biosynthesis > phytosterol C4-demethylation complex > methylsterol monooxygenase component SMO2 (3):
GWHGAZTO013237 GWHGAZTO041659 GWHGAZTO089381

Lipid metabolism > phytosterol biosynthesis > phytosterol C4-demethylation complex > 3-beta hydroxysteroid dehydrogenase component CSD (6):
- GWHGAZTO024526
- GWHGAZTO024531
- GWHGAZTO052288
- GWHGAZTO074634
- GWHGAZTO074636
- GWHGAZTO098697

Lipid metabolism > phytosterol biosynthesis > phytosterol C4-demethylation complex > sterone ketoreductase component SKR (10):
GWHGAZTO061197, GWHGAZTO008829, GWHGAZTO044556, GWHGAZTO089890, GWHGAZTO026670, GWHGAZTO076570, GWHGAZTO037256, GWHGAZTO092066, GWHGAZTO042224, GWHGAZTO042226

Lipid metabolism > phytosterol biosynthesis > phytosterol C4-demethylation complex > scaffold protein component ERG28 (3):
GWHGAZTO016027, GWHGAZTO067824, GWHGAZTO039592
